Hydrogen sulfide biosynthesis in Caballeronia calidae

Class: Sulfur metabolism. Proteins placed by automatic annotation (unreviewed entries).

Sub-pathway: sulfite from sulfate
Step 2 of 3: adenylyl-sulfate kinase (EC 2.7.1.25). Genes: cysC (AWB78_02549, A0A158BDA0)
  adenosine 5'-phosphosulfate + ATP = 3'-phosphoadenylyl sulfate + ADP + H(+) [RHEA:24152]
